DNA replication in Shewanella atlantica

Class: Genetic information processing. Proteins placed by automatic annotation (unreviewed entries).

Member: ribonucleoside-diphosphate reductase (EC 1.17.4.1). Genes: EKG39_06730 (A0A3S0KLD1)
  a 2'-deoxyribonucleoside 5'-diphosphate + [thioredoxin]-disulfide + H2O = a ribonucleoside 5'-diphosphate + [thioredoxin]-dithiol [RHEA:23252]
Other members. Genes: EKG39_06725 (A0A3S0KLV4)
